Lipids in Ktedonobacter racemifer DSM 44963 SOSP1 21
Subsystem of EMBL GEMs Ktedonobacter racemifer DSM 44963 SOSP1 21, a genome-scale metabolic model of Ktedonobacter racemifer DSM 44963 SOSP1 21. It holds 6 reactions and 6 genes.
The model file names no subsystems; reactions are grouped by the subsystem or pathway that their identifiers have in BiGG, VMH, KEGG or MetaCyc, so a group may be only a fragment of its pathway.

- Acetyl-CoA + Decanoyl CoA <-> 3-Oxododecanoyl-CoA + CoA in the cytosol. Acetyl CoA C acyltransferase  decanoyl CoA (EC 2.3.1.16), encoded by WP_007908053.1.
- Acetyl-CoA + Dodecanoyl CoA n C120CoA <-> 3-Oxotetradecanoyl-CoA + CoA in the cytosol. Acetyl CoA C acyltransferase  dodecanoyl CoA, encoded by WP_007908053.1.
- O2 + 2 2-Methylbutanoyl-CoA -> 2 H2O + 2 Trans-2-Methylbut-2-enoyl-CoA in the cytosol. Acyl CoA dehydrogenase  2 methylbutnoyl CoA (EC 1.3.99.2), encoded by WP_007906224.1 or WP_007911219.1 or WP_085954403.1.
- NAD+ + Decanoyl CoA <-> Trans-Dec-2-enoyl-CoA + H+ + NADH in the cytosol. Acyl CoA dehydrogenase  decanoyl CoA (EC 1.1.1, 1.3.99.3), encoded by WP_007906448.1.
- NAD+ + Dodecanoyl CoA n C120CoA <-> H+ + NADH + Trans Dodec 2 enoyl CoA in the cytosol. Acyl CoA dehydrogenase  dodecanoyl CoA, encoded by WP_007906448.1.
- NAD+ + 3-Hydroxy-2-methylpropanoate -> H+ + NADH + S Methylmalonate semialdehyde in the cytosol. 3 hydroxyacyl CoA dehydrogenase, encoded by WP_007908052.1.

Genes: WP_007908053.1, WP_007906224.1, WP_007911219.1, WP_085954403.1, WP_007906448.1, WP_007908052.1